A KEGG organism pathway
Organism: Fusobacterium canifelinum (Prokaryotes > Bacteria > Fusobacteriota > Fusobacterium)
Derived from the reference map by orthology, which does not show that the pathway is active here.

Reactions:
* CDP-choline + (FucNAc4N)1 (GalNAc)2 (Glc)1 (Rib-ol)1 (P)1 (PP-Und)1 => (Cho)1 (FucNAc4N)1 (GalNAc)2 (Glc)1 (Rib-ol)1 (P)2 (PP-Und)1. CDP-choline + G13199 <=> CMP + G13200 (R12821, EC 2.7.8.-). Catalysed by lipopolysaccharide cholinephosphotransferase: I6I83_05355.
* di-trans,poly-cis-Undecaprenyl diphosphate => di-trans,poly-cis-Undecaprenyl phosphate. di-trans,poly-cis-Undecaprenyl diphosphate + H2O <=> di-trans,poly-cis-Undecaprenyl phosphate + Orthophosphate (R05627, EC 3.6.1.27). Catalysed by undecaprenyl-diphosphatase: I6I83_02350.
* UDP-2-acetamido-4-dehydro-2,6-dideoxyglucose => UDP-AATGal. UDP-2-acetamido-4-dehydro-2,6-dideoxyglucose + L-Glutamate <=> UDP-AATGal + 2-Oxoglutarate (R12906, EC 2.6.1.-). Catalysed by UDP-4-amino-4,6-dideoxy-N-acetyl-beta-L-altrosamine / UDP-2-acetamido-4-dehydro-2,6-dideoxyglucose transaminase: I6I83_02380.

The pathway described above: Teichoic acid biosynthesis - Fusobacterium canifelinum
KEGG pathway fci00552
Class: Metabolism > Glycan biosynthesis and metabolism

Teichoic acids (TAs) are a class of cell surface glycopolymers found in the cell wall of Gram-positive bacteria. They are anionic polymers consisting of glycerol phosphate (GroP) or ribitol phosphate (RboP) repeat units linked by phosphodiester bonds. There are two types of teichoic acids: wall teichoic acid (WTA), which is attached to peptidoglycan by a disaccharide linkage unit, and lipoteichoic acid (LTA), which is attached to the plasma membrane by the Glc-DAG anchor. The repat units of both WTA and LTA may further be modified by glycosyl residues and/or D-alanine esters, generating structural variations.
